Organism: Eucalyptus grandis
Source: MapMan bin assignment (MapMan 3, Phytozome 201)

Genes assigned to this bin (3):
- XM_030639572.1
- LOC104442247 (40S ribosomal protein S13)
- LOC104442246 (40S ribosomal protein S13)

MapMan bin: protein > synthesis > ribosomal protein > eukaryotic > 40S subunit > S13
Identifier: 29.2.1.2.1.13
Parent bin: protein > synthesis > ribosomal protein > eukaryotic > 40S subunit
